Glycerophospholipid metabolism in Veillonella atypica ACS 134 V Col7a
Subsystem of AGORA2 Veillonella atypica ACS 134 V Col7a, a genome-scale metabolic model of Veillonella atypica ACS 134 V Col7a, version 2.01. It holds 128 reactions and 34 genes.

reaction | equation | compartment | EC | gene rule | PMID
1,3-propanediol dehydrogenase, reversible | 3-Hydroxypropanal + H+ + NADH <-> Propane-1,3-diol + NAD+ | cytosol | 1.1.1.202 | HMPREF9684_RS01595 or HMPREF9684_RS01595 | -
CDPcholine:1-alkenyl-2-acylglycerol cholinephosphotransferase | 1-Alkenyl-2-acylglycerol + CDPcholine <-> Choline plasmalogen + CMP + H+ | cytosol | - | cobS | -
14-methyl-hexa-decanoyl-ACP[acyl-carrier-protein] transferase | 14-methyl-hexa-decanoyl-ACP + CoA <-> acyl carrier protein + fa12coa,Anteiso-C17:0 CoA Anteisoheptadecanoyl-CoA | cytosol | 2.3.1.180 | HMPREF9684_RS06265 or WP_005380989.1 | -
2-methylbutanoyl-CoA[acyl-carrier-protein] transferase | 2-methylbutanoyl-CoA(4-) + acyl carrier protein <-> 2-methylbutanoyl-ACP,2-methylbutyryl-ACP + CoA | cytosol | 2.3.1.180 | WP_005380989.1 or HMPREF9684_RS06265 | -
12-methyl-tetra-decanoyl-ACP[acyl-carrier-protein] transferase | 12-methyl-tetra-decanoyl-ACP + CoA <-> acyl carrier protein + fa4coa,Anteiso-C15:0 CoA Anteisopentadecanoyl-CoA | cytosol | 2.3.1.180 | WP_005380989.1 or HMPREF9684_RS06265 | -
2-methylpropionyl-CoA[acyl-carrier-protein] transferase | acyl carrier protein + isobutyryl-CoA(4-) <-> 2-methylpropionyl-ACP,isobutyryl-ACP + CoA | cytosol | 2.3.1.180 | HMPREF9684_RS06265 or WP_005380989.1 | -
14-methyl-pentadecanoyl-ACP[acyl-carrier-protein] transferase | 14-methyl-pentadecanoyl-ACP + CoA <-> acyl carrier protein + fa6coa,Iso-C16:0 CoA Isohexadecanoyl-CoA | cytosol | 2.3.1.180 | WP_005380989.1 or HMPREF9684_RS06265 | -
15-methyl-hexa-decanoyl-ACP[acyl-carrier-protein] transferase | 15-methyl-hexa-decanoyl-ACP + CoA <-> acyl carrier protein + fa11coa, Iso-C17:0 CoA Isoheptadecanoyl-CoA | cytosol | 2.3.1.180 | WP_005380989.1 or HMPREF9684_RS06265 | -
13-methyl-tetra-decanoyl-ACP[acyl-carrier-protein] transferase | 13-methyl-tetra-decanoyl-ACP + CoA <-> acyl carrier protein + fa3coa,Iso-C15:0 CoA Isopentadecanoyl-CoA | cytosol | 2.3.1.180 | WP_005380989.1 or HMPREF9684_RS06265 | -
12-methyl-tridecanoyl-ACP[acyl-carrier-protein] transferase | 12-methyl-tridecanoyl-ACP + CoA <-> acyl carrier protein + fa1coa,Iso-C14:0 CoA Isotetradecanoyl-CoA | cytosol | 2.3.1.180 | HMPREF9684_RS06265 or WP_005380989.1 | -
3-methylbutanoyl-CoA[acyl-carrier-protein] transferase | acyl carrier protein + Isovaleryl-CoA <-> 3-methylbutanoyl-ACP,isovaleryl-ACP + CoA | cytosol | 2.3.1.180 | HMPREF9684_RS06265 or WP_005380989.1 | -
hexadecanoyl-ACP[acyl-carrier-protein] transferase | CoA + Palmitoyl-ACP (n-C16:0ACP) <-> acyl carrier protein + Palmitoyl-CoA (n-C16:0CoA) | cytosol | 2.3.1.180 | HMPREF9684_RS06265 or WP_005380989.1 | -
stearyl-ACP[acyl-carrier-protein] transferase | CoA + Octadecanoyl-ACP (n-C18:0ACP) <-> acyl carrier protein + Stearoyl-CoA (n-C18:0CoA) | cytosol | 2.3.1.180 | HMPREF9684_RS06265 or WP_005380989.1 | -
tetradecanoyl-ACP[acyl-carrier-protein] transferase | CoA + Myristoyl-ACP (n-C14:0ACP) <-> acyl carrier protein + Tetradecanoyl-CoA (n-C14:0CoA) | cytosol | 2.3.1.180 | HMPREF9684_RS06265 or WP_005380989.1 | -
myristoyl-1-acylglycerol-3-phosphate O-acyltransferase | 1-tetradecanoyl-sn-glycerol 3-phosphate + Tetradecanoyl-CoA (n-C14:0CoA) -> CoA + 1,2-ditetradecanoyl-sn-glycerol 3-phosphate | cytosol | 2.3.1.51 | HMPREF9684_RS07775 or O3598_RS01530 | -
CDP-diacylglycerol synthetase (n-C14:0) | CTP + H+ + 1,2-ditetradecanoyl-sn-glycerol 3-phosphate -> CDP-1,2-ditetradecanoylglycerol + Diphosphate | cytosol | 2.7.7.41 | WP_005379397.1 or HMPREF9684_RS01055 | -
Phosphatidylserine syntase (n-C14:0) | CDP-1,2-ditetradecanoylglycerol + L-serine -> CMP + H+ + phosphatidylserine (ditetradecanoyl, n-C14:0) | cytosol | 2.7.8.8 | WP_005379151.1 or HMPREF9684_RS00115 | -
Phosphatidylserine decarboxylase (n-C14:0) | H+ + phosphatidylserine (ditetradecanoyl, n-C14:0) -> CO2 + phosphatidylethanolamine (ditetradecanoyl, n-C14:0) | cytosol | 4.1.1.65 | HMPREF9684_RS00120 or O3598_RS00415 | -
stearoyl-1-acylglycerol-3-phosphate O-acyltransferase | 1-octadecanoyl-sn-glycerol 3-phosphate + Stearoyl-CoA (n-C18:0CoA) -> CoA + 1,2-dioctadecanoyl-sn-glycerol 3-phosphate | cytosol | 2.3.1.51 | O3598_RS01530 or HMPREF9684_RS07775 | -
CDP-diacylglycerol synthetase (n-C18:0) | CTP + H+ + 1,2-dioctadecanoyl-sn-glycerol 3-phosphate -> CDP-1,2-dioctadecanoylglycerol + Diphosphate | cytosol | 2.7.7.41 | WP_005379397.1 or HMPREF9684_RS01055 | -
Phosphatidylglycerol synthase (n-C18:0) | CDP-1,2-dioctadecanoylglycerol + Glycerol 3-phosphate -> CMP + H+ + Phosphatidylglycerophosphate (dioctadecanoyl, n-C18:0) | cytosol | 2.7.8.5 | - | -
phosphatidylglycerol phosphate phosphatase (n-C18:0) | H2O + Phosphatidylglycerophosphate (dioctadecanoyl, n-C18:0) -> Phosphatidylglycerol (dioctadecanoyl, n-C18:0) + phosphate | cytosol | 3.1.3.27 | O3598_RS02985 | -
stearoyl-cardiolipin synthase | 2 Phosphatidylglycerol (dioctadecanoyl, n-C18:0) <-> cardiolipin (tetraoctadecanoyl, n-C18:0) + Glycerol | cytosol | 2.7.8.- | - | -
anteisoheptadecanoyl-cardiolipin synthase | 2 Phosphatidylglycerol (14-methyl-hexadecanoyl, anteiso-C17) <-> cardiolipin (14-methyl-hexadecanoyl, anteiso-C17) + Glycerol | cytosol | 2.7.8.- | - | -
isoheptadecanoyl-cardiolipin synthase | 2 Phosphatidylglycerol (15-methyl-hexadecanoyl, iso-C17) <-> cardiolipin (15-methyl-hexadecanoyl, iso-C17) + Glycerol | cytosol | 2.7.8.- | - | -
Phosphatidylserine syntase (n-C18:0) | CDP-1,2-dioctadecanoylglycerol + L-serine -> CMP + H+ + phosphatidylserine (dioctadecanoyl, n-C18:0) | cytosol | 2.7.8.8 | HMPREF9684_RS00115 or WP_005379151.1 | -
Phosphatidylserine decarboxylase (n-C18:0) | H+ + phosphatidylserine (dioctadecanoyl, n-C18:0) -> CO2 + phosphatidylethanolamine (dioctadecanoyl, n-C18:0) | cytosol | 4.1.1.65 | HMPREF9684_RS00120 or O3598_RS00415 | -
palmitoyl-1-acylglycerol-3-phosphate O-acyltransferase | 1-hexadecanoyl-sn-glycerol 3-phosphate + Palmitoyl-CoA (n-C16:0CoA) -> CoA + 1,2-dihexadecanoyl-sn-glycerol 3-phosphate | cytosol | 2.3.1.51 | HMPREF9684_RS07775 or O3598_RS01530 | -
CDP-diacylglycerol synthetase (n-C16:0) | CTP + H+ + 1,2-dihexadecanoyl-sn-glycerol 3-phosphate -> CDP-1,2-dihexadecanoylglycerol + Diphosphate | cytosol | 2.7.7.41 | WP_005379397.1 or HMPREF9684_RS01055 | -
Phosphatidylserine syntase (n-C16:0) | CDP-1,2-dihexadecanoylglycerol + L-serine -> CMP + H+ + phosphatidylserine (dihexadecanoyl, n-C16:0) | cytosol | 2.7.8.8 | HMPREF9684_RS00115 or WP_005379151.1 | -
Phosphatidylserine decarboxylase (n-C16:0) | H+ + phosphatidylserine (dihexadecanoyl, n-C16:0) -> CO2 + phosphatidylethanolamine (dihexadecanoyl, n-C16:0) | cytosol | 4.1.1.65 | O3598_RS00415 or HMPREF9684_RS00120 | -
isotetradecanoyl-1-acylglycerol-3-phosphate O-acyltransferase | 1-isotetradecanoyl-sn-glycerol 3-phosphate (12-methyl-tridecanoyl, iso-C14) + fa1coa,Iso-C14:0 CoA Isotetradecanoyl-CoA -> CoA + H+ + 1,2-diisotetradecanoyl-sn-glycerol 3-phosphate (12-methyl-tridecanoyl, iso-C14) | cytosol | 2.3.1.51 | HMPREF9684_RS07775 or O3598_RS01530 | -
isotetradecanoyl-phosphatidate cytidylyltransferase | CTP + H+ + 1,2-diisotetradecanoyl-sn-glycerol 3-phosphate (12-methyl-tridecanoyl, iso-C14) -> CDP-1,2-diisotetradecanoylglycerol (12-methyl-tridecanoyl, iso-C14) + Diphosphate | cytosol | 2.7.7.41 | HMPREF9684_RS01055 or WP_005379397.1 | -
isotetradecanoyl-CDPdiacylglycerol-serine O-phosphatidyltransferase | CDP-1,2-diisotetradecanoylglycerol (12-methyl-tridecanoyl, iso-C14) + L-serine -> CMP + H+ + Phosphatidylserine (12-methyl-tridecanoyl, iso-C14) | cytosol | 2.7.8.8 | HMPREF9684_RS00115 or WP_005379151.1 | -
isotetradecanoyl-phosphatidylserine decarboxylase | H+ + Phosphatidylserine (12-methyl-tridecanoyl, iso-C14) -> CO2 + Phosphatidylethanolamine (12-methyl-tridecanoyl, iso-C14) | cytosol | 4.1.1.65 | O3598_RS00415 or HMPREF9684_RS00120 | -
isotetradecanoyl-glycerol-3-phosphate O-acyltransferase | Glycerol 3-phosphate + H+ + fa1coa,Iso-C14:0 CoA Isotetradecanoyl-CoA -> 1-isotetradecanoyl-sn-glycerol 3-phosphate (12-methyl-tridecanoyl, iso-C14) + CoA | cytosol | 2.3.1.15 | HMPREF9684_RS06250 and HMPREF9684_RS07790 | -
isopentadecanoyl-1-acylglycerol-3-phosphate O-acyltransferase | 1-isopentadecanoyl-sn-glycerol 3-phosphate (13-methyl-tetradecanoyl, iso-C15) + fa3coa,Iso-C15:0 CoA Isopentadecanoyl-CoA -> CoA + H+ + 1,2-diisopentadecanoyl-sn-glycerol 3-phosphate (13-methyl-tetradecanoyl, iso-C15) | cytosol | 2.3.1.51 | O3598_RS01530 or HMPREF9684_RS07775 | -
isopentadecanoyl-phosphatidate cytidylyltransferase | CTP + H+ + 1,2-diisopentadecanoyl-sn-glycerol 3-phosphate (13-methyl-tetradecanoyl, iso-C15) -> CDP-1,2-diisopentadecanoylglycerol (13-methyl-tetradecanoyl, iso-C15) + Diphosphate | cytosol | 2.7.7.41 | HMPREF9684_RS01055 or WP_005379397.1 | -
isopentadecanoyl-CDPdiacylglycerol-serine O-phosphatidyltransferase | CDP-1,2-diisopentadecanoylglycerol (13-methyl-tetradecanoyl, iso-C15) + L-serine -> CMP + H+ + Phosphatidylserine (13-methyl-tetradecanoyl, iso-C15) | cytosol | 2.7.8.8 | WP_005379151.1 or HMPREF9684_RS00115 | -
isopentadecanoyl-phosphatidylserine decarboxylase | H+ + Phosphatidylserine (13-methyl-tetradecanoyl, iso-C15) -> CO2 + Phosphatidylethanolamine (13-methyl-tetradecanoyl, iso-C15) | cytosol | 4.1.1.65 | HMPREF9684_RS00120 or O3598_RS00415 | -
isopentadecanoyl-glycerol-3-phosphate O-acyltransferase | Glycerol 3-phosphate + H+ + fa3coa,Iso-C15:0 CoA Isopentadecanoyl-CoA -> 1-isopentadecanoyl-sn-glycerol 3-phosphate (13-methyl-tetradecanoyl, iso-C15) + CoA | cytosol | 2.3.1.15 | HMPREF9684_RS06250 and HMPREF9684_RS07790 | -
isoheptadecanoyl-1-acylglycerol-3-phosphate O-acyltransferase | 1-isoheptadecanoyl-sn-glycerol 3-phosphate (15-methyl-hexadecanoyl, iso-C17) + fa11coa, Iso-C17:0 CoA Isoheptadecanoyl-CoA -> CoA + 1,2-diisoheptadecanoyl-sn-glycerol 3-phosphate (15-methyl-hexadecanoyl, iso-C17) | cytosol | 2.3.1.51 | HMPREF9684_RS07775 or O3598_RS01530 | -
isoheptadecanoyl-phosphatidate cytidylyltransferase | CTP + H+ + 1,2-diisoheptadecanoyl-sn-glycerol 3-phosphate (15-methyl-hexadecanoyl, iso-C17) -> CDP-1,2-diisoheptadecanoylglycerol (15-methyl-hexadecanoyl, iso-C17) + Diphosphate | cytosol | 2.7.7.41 | HMPREF9684_RS01055 or WP_005379397.1 | -
isoheptadecanoyl-CDPdiacylglycerolsn-glycerol-3-phosphate 3-phosphatidyltransferase | CDP-1,2-diisoheptadecanoylglycerol (15-methyl-hexadecanoyl, iso-C17) + Glycerol 3-phosphate -> CMP + H+ + Phosphatidylglycerophosphate (15-methyl-hexadecanoyl, iso-C17) | cytosol | 2.7.8.5 | - | -
isoheptadecanoyl-Phosphatidylglycerophosphate phosphohydrolase | H2O + Phosphatidylglycerophosphate (15-methyl-hexadecanoyl, iso-C17) -> Phosphatidylglycerol (15-methyl-hexadecanoyl, iso-C17) + phosphate | cytosol | 3.1.3.27 | O3598_RS02985 | -
isoheptadecanoyl-CDPdiacylglycerol-serine O-phosphatidyltransferase | CDP-1,2-diisoheptadecanoylglycerol (15-methyl-hexadecanoyl, iso-C17) + L-serine -> CMP + H+ + Phosphatidylserine (15-methyl-hexadecanoyl, iso-C17) | cytosol | 2.7.8.8 | HMPREF9684_RS00115 or WP_005379151.1 | -
isoheptadecanoyl-phosphatidylserine decarboxylase | H+ + Phosphatidylserine (15-methyl-hexadecanoyl, iso-C17) -> CO2 + Phosphatidylethanolamine (15-methyl-hexadecanoyl, iso-C17) | cytosol | 4.1.1.65 | O3598_RS00415 or HMPREF9684_RS00120 | -
isoheptadecanoyl-glycerol-3-phosphate O-acyltransferase | Glycerol 3-phosphate + fa11coa, Iso-C17:0 CoA Isoheptadecanoyl-CoA -> 1-isoheptadecanoyl-sn-glycerol 3-phosphate (15-methyl-hexadecanoyl, iso-C17) + CoA | cytosol | 2.3.1.15 | HMPREF9684_RS06250 and HMPREF9684_RS07790 | -
isohexadecanoyl-1-acylglycerol-3-phosphate O-acyltransferase | 1-isohexadecanoyl-sn-glycerol 3-phosphate (14-methyl-pentadecanoyl, iso-C16) + fa6coa,Iso-C16:0 CoA Isohexadecanoyl-CoA -> CoA + H+ + 1,2-diisohexadecanoyl-sn-glycerol 3-phosphate (14-methyl-pentadecanoyl, iso-C16) | cytosol | 2.3.1.51 | O3598_RS01530 or HMPREF9684_RS07775 | -
isohexadecanoyl-phosphatidate cytidylyltransferase | CTP + H+ + 1,2-diisohexadecanoyl-sn-glycerol 3-phosphate (14-methyl-pentadecanoyl, iso-C16) -> CDP-1,2-diisohexadecanoylglycerol (14-methyl-pentadecanoyl, iso-C16) + Diphosphate | cytosol | 2.7.7.41 | WP_005379397.1 or HMPREF9684_RS01055 | -
isohexadecanoyl-CDPdiacylglycerol-serine O-phosphatidyltransferase | CDP-1,2-diisohexadecanoylglycerol (14-methyl-pentadecanoyl, iso-C16) + L-serine -> CMP + H+ + Phosphatidylserine (14-methyl-pentadecanoyl, iso-C16) | cytosol | 2.7.8.8 | WP_005379151.1 or HMPREF9684_RS00115 | -
isohexadecanoyl-phosphatidylserine decarboxylase | H+ + Phosphatidylserine (14-methyl-pentadecanoyl, iso-C16) -> CO2 + Phosphatidylethanolamine (14-methyl-pentadecanoyl, iso-C16) | cytosol | 4.1.1.65 | O3598_RS00415 or HMPREF9684_RS00120 | -
isohexadecanoyl-glycerol-3-phosphate O-acyltransferase | Glycerol 3-phosphate + H+ + fa6coa,Iso-C16:0 CoA Isohexadecanoyl-CoA -> 1-isohexadecanoyl-sn-glycerol 3-phosphate (14-methyl-pentadecanoyl, iso-C16) + CoA | cytosol | 2.3.1.15 | HMPREF9684_RS06250 and HMPREF9684_RS07790 | -
anteisopentadecanoyl-1-acylglycerol-3-phosphate O-acyltransferase | 1-anteisopentadecanoyl-sn-glycerol 3-phosphate (12-methyl-tetradecanoyl, anteiso-C15) + fa4coa,Anteiso-C15:0 CoA Anteisopentadecanoyl-CoA -> CoA + H+ + 1,2-dianteisopentadecanoyl-sn-glycerol 3-phosphate (12-methyl-tetradecanoyl, anteiso-C15) | cytosol | 2.3.1.51 | HMPREF9684_RS07775 or O3598_RS01530 | -
anteisopentadecanoyl-phosphatidate cytidylyltransferase | CTP + H+ + 1,2-dianteisopentadecanoyl-sn-glycerol 3-phosphate (12-methyl-tetradecanoyl, anteiso-C15) -> CDP-1,2-dianteisopentadecanoylglycerol (12-methyl-tetradecanoyl, anteiso-C15) + Diphosphate | cytosol | 2.7.7.41 | HMPREF9684_RS01055 or WP_005379397.1 | -
anteisopentadecanoyl-CDPdiacylglycerol-serine O-phosphatidyltransferase | CDP-1,2-dianteisopentadecanoylglycerol (12-methyl-tetradecanoyl, anteiso-C15) + L-serine -> CMP + H+ + Phosphatidylserine (12-methyl-tetradecanoyl, anteiso-C15) | cytosol | 2.7.8.8 | WP_005379151.1 or HMPREF9684_RS00115 | -
anteisopentadecanoyl-phosphatidylserine decarboxylase | H+ + Phosphatidylserine (12-methyl-tetradecanoyl, anteiso-C15) -> CO2 + Phosphatidylethanolamine (12-methyl-tetradecanoyl, anteiso-C15) | cytosol | 4.1.1.65 | HMPREF9684_RS00120 or O3598_RS00415 | -
anteisopentadecanoyl-glycerol-3-phosphate O-acyltransferase | fa4coa,Anteiso-C15:0 CoA Anteisopentadecanoyl-CoA + Glycerol 3-phosphate + H+ -> 1-anteisopentadecanoyl-sn-glycerol 3-phosphate (12-methyl-tetradecanoyl, anteiso-C15) + CoA | cytosol | 2.3.1.15 | HMPREF9684_RS06250 and HMPREF9684_RS07790 | -
anteisoheptadecanoyl-1-acylglycerol-3-phosphate O-acyltransferase | 1-anteisoheptadecanoyl-sn-glycerol 3-phosphate (14-methyl-hexadecanoyl, anteiso-C17) + fa12coa,Anteiso-C17:0 CoA Anteisoheptadecanoyl-CoA -> CoA + 1,2-dianteisoheptadecanoyl-sn-glycerol 3-phosphate (14-methyl-hexadecanoyl, anteiso-C17) | cytosol | 2.3.1.51 | O3598_RS01530 or HMPREF9684_RS07775 | -
anteisoheptadecanoyl-phosphatidate cytidylyltransferase | CTP + H+ + 1,2-dianteisoheptadecanoyl-sn-glycerol 3-phosphate (14-methyl-hexadecanoyl, anteiso-C17) -> CDP-1,2-dianteisoheptadecanoylglycerol (14-methyl-hexadecanoyl, anteiso-C17) + Diphosphate | cytosol | 2.7.7.41 | HMPREF9684_RS01055 or WP_005379397.1 | -
anteisoheptadecanoyl-CDPdiacylglycerolsn-glycerol-3-phosphate 3-phosphatidyltransferase | CDP-1,2-dianteisoheptadecanoylglycerol (14-methyl-hexadecanoyl, anteiso-C17) + Glycerol 3-phosphate -> CMP + H+ + Phosphatidylglycerophosphate (14-methyl-hexadecanoyl, anteiso-C17) | cytosol | 2.7.8.5 | - | -
anteisoheptadecanoyl-Phosphatidylglycerophosphate phosphohydrolase | H2O + Phosphatidylglycerophosphate (14-methyl-hexadecanoyl, anteiso-C17) -> Phosphatidylglycerol (14-methyl-hexadecanoyl, anteiso-C17) + phosphate | cytosol | 3.1.3.27 | O3598_RS02985 | -
anteisoheptadecanoyl-CDPdiacylglycerol-serine O-phosphatidyltransferase | CDP-1,2-dianteisoheptadecanoylglycerol (14-methyl-hexadecanoyl, anteiso-C17) + L-serine -> CMP + H+ + Phosphatidylserine (14-methyl-hexadecanoyl, anteiso-C17) | cytosol | 2.7.8.8 | HMPREF9684_RS00115 or WP_005379151.1 | -
anteisoheptadecanoyl-phosphatidylserine decarboxylase | H+ + Phosphatidylserine (14-methyl-hexadecanoyl, anteiso-C17) -> CO2 + Phosphatidylethanolamine (14-methyl-hexadecanoyl, anteiso-C17) | cytosol | 4.1.1.65 | O3598_RS00415 or HMPREF9684_RS00120 | -
anteisoheptadecanoyl-glycerol-3-phosphate O-acyltransferase | fa12coa,Anteiso-C17:0 CoA Anteisoheptadecanoyl-CoA + Glycerol 3-phosphate -> 1-anteisoheptadecanoyl-sn-glycerol 3-phosphate (14-methyl-hexadecanoyl, anteiso-C17) + CoA | cytosol | 2.3.1.15 | HMPREF9684_RS06250 and HMPREF9684_RS07790 | -
6-carboxyhexanoate-CoA ligase | ATP + CoA + Pimelate -> AMP + Pimeloyl-CoA + Diphosphate | cytosol | 6.2.1.14 | - | -
Choline dehydrogenase (NADP) | Choline + NADP+ <-> betaine aldehyde + H+ + NADPH | cytosol | - | HMPREF9684_RS01825 or WP_005379607.1 | -
diacylglycerol kinase (n-C12:0) | 1,2-Diacyl-sn-glycerol (didodecanoyl, n-C12:0) + ATP -> ADP + H+ + 1,2-didodecanoyl-sn-glycerol 3-phosphate | cytosol | 2.7.1.107 | WP_005379345.1 | -
CDP-diacylglycerol synthetase (n-C12:0) | CTP + H+ + 1,2-didodecanoyl-sn-glycerol 3-phosphate -> CDP-1,2-didodecanoylglycerol + Diphosphate | cytosol | 2.7.7.41 | WP_005379397.1 or HMPREF9684_RS01055 | -
Phosphatidylserine syntase (n-C12:0) | CDP-1,2-didodecanoylglycerol + L-serine -> CMP + H+ + phosphatidylserine (didodecanoyl, n-C12:0) | cytosol | 2.7.8.8 | WP_005379151.1 or HMPREF9684_RS00115 | -
Phosphatidylserine decarboxylase (n-C12:0) | H+ + phosphatidylserine (didodecanoyl, n-C12:0) -> CO2 + phosphatidylethanolamine (didodecanoyl, n-C12:0) | cytosol | 4.1.1.65 | O3598_RS00415 or HMPREF9684_RS00120 | -
diacylglycerol kinase (n-C14:0) | 1,2-Diacyl-sn-glycerol (ditetradecanoyl, n-C14:0) + ATP -> ADP + H+ + 1,2-ditetradecanoyl-sn-glycerol 3-phosphate | cytosol | 2.7.1.107 | WP_005379345.1 | -
diacylglycerol kinase (n-C14:1) | 1,2-Diacyl-sn-glycerol (ditetradec-7-enoyl, n-C14:1) + ATP -> ADP + H+ + 1,2-ditetradec-7-enoyl-sn-glycerol 3-phosphate | cytosol | 2.7.1.107 | WP_005379345.1 | -
CDP-diacylglycerol synthetase (n-C14:1) | CTP + H+ + 1,2-ditetradec-7-enoyl-sn-glycerol 3-phosphate -> CDP-1,2-ditetradec-7-enoylglycerol + Diphosphate | cytosol | 2.7.7.41 | HMPREF9684_RS01055 or WP_005379397.1 | -
Phosphatidylserine syntase (n-C14:1) | CDP-1,2-ditetradec-7-enoylglycerol + L-serine -> CMP + H+ + phosphatidylserine (ditetradec-7-enoyl, n-C14:1) | cytosol | 2.7.8.8 | HMPREF9684_RS00115 or WP_005379151.1 | -
Phosphatidylserine decarboxylase (n-C14:1) | H+ + phosphatidylserine (ditetradec-7-enoyl, n-C14:1) -> CO2 + phosphatidylethanolamine (ditetradec-7-enoyl, n-C14:1) | cytosol | 4.1.1.65 | HMPREF9684_RS00120 or O3598_RS00415 | -
diacylglycerol kinase (n-C16:0) | 1,2-Diacyl-sn-glycerol (dihexadecanoyl, n-C16:0) + ATP -> ADP + H+ + 1,2-dihexadecanoyl-sn-glycerol 3-phosphate | cytosol | 2.7.1.107 | WP_005379345.1 | -
diacylglycerol kinase (n-C16:1) | 1,2-Diacyl-sn-glycerol (dihexadec-9-enoyl, n-C16:1) + ATP -> ADP + H+ + 1,2-dihexadec-9-enoyl-sn-glycerol 3-phosphate | cytosol | 2.7.1.107 | WP_005379345.1 | -
CDP-diacylglycerol synthetase (n-C16:1) | CTP + H+ + 1,2-dihexadec-9-enoyl-sn-glycerol 3-phosphate -> CDP-1,2-dihexadec-9-enoylglycerol + Diphosphate | cytosol | 2.7.7.41 | HMPREF9684_RS01055 or WP_005379397.1 | -
Phosphatidylserine syntase (n-C16:1) | CDP-1,2-dihexadec-9-enoylglycerol + L-serine -> CMP + H+ + phosphatidylserine (dihexadec-9-enoyl, n-C16:1) | cytosol | 2.7.8.8 | WP_005379151.1 or HMPREF9684_RS00115 | -
Phosphatidylserine decarboxylase (n-C16:1) | H+ + phosphatidylserine (dihexadec-9-enoyl, n-C16:1) -> CO2 + phosphatidylethanolamine (dihexadec-9enoyl, n-C16:1) | cytosol | 4.1.1.65 | HMPREF9684_RS00120 or O3598_RS00415 | -
diacylglycerol kinase (n-C18:0) | 1,2-Diacyl-sn-glycerol (dioctadecanoyl, n-C18:0) + ATP -> ADP + H+ + 1,2-dioctadecanoyl-sn-glycerol 3-phosphate | cytosol | 2.7.1.107 | WP_005379345.1 | -
diacylglycerol kinase (n-C18:1) | 1,2-Diacyl-sn-glycerol (dioctadec-11-enoyl, n-C18:1) + ATP -> ADP + H+ + 1,2-dioctadec-11-enoyl-sn-glycerol 3-phosphate | cytosol | 2.7.1.107 | WP_005379345.1 | -
CDP-diacylglycerol synthetase (n-C18:1) | CTP + H+ + 1,2-dioctadec-11-enoyl-sn-glycerol 3-phosphate -> CDP-1,2-dioctadec-11-enoylglycerol + Diphosphate | cytosol | 2.7.7.41 | HMPREF9684_RS01055 or WP_005379397.1 | -
Phosphatidylserine syntase (n-C18:1) | CDP-1,2-dioctadec-11-enoylglycerol + L-serine -> CMP + H+ + phosphatidylserine (dioctadec-11-enoyl, n-C18:1) | cytosol | 2.7.8.8 | WP_005379151.1 or HMPREF9684_RS00115 | -
Phosphatidylserine decarboxylase (n-C18:1) | H+ + phosphatidylserine (dioctadec-11-enoyl, n-C18:1) -> CO2 + phosphatidylethanolamine (dioctadec-11-enoyl, n-C18:1) | cytosol | 4.1.1.65 | O3598_RS00415 or HMPREF9684_RS00120 | -
Ethanolamine-Phosphate Cytidylyltransferase | (2-Aminoethyl)phosphonate + CTP + H+ -> CMP-2-aminoethylphosphonate + Diphosphate | cytosol | 2.7.7.14 | HMPREF9684_RS07675 | -
glycerol-3-phosphate acyltransferase (C12:0) | Dodecanoyl-ACP (n-C12:0ACP) + Glycerol 3-phosphate -> 1-acyl-sn-glycerol 3-phosphate(2-) + acyl carrier protein | cytosol | 2.3.1.15 | HMPREF9684_RS06250 and HMPREF9684_RS07790 | -
1-tetradecanoyl-sn-glycerol 3-phosphate O-acyltransferase (n-C12:0) | 1-acyl-sn-glycerol 3-phosphate(2-) + Dodecanoyl-ACP (n-C12:0ACP) -> acyl carrier protein + 1,2-didodecanoyl-sn-glycerol 3-phosphate | cytosol | 2.3.1.51 | O3598_RS01530 or HMPREF9684_RS07775 | -
glycerol-3-phosphate acyltransferase (C14:0) | Glycerol 3-phosphate + Myristoyl-ACP (n-C14:0ACP) -> 1-tetradecanoyl-sn-glycerol 3-phosphate + acyl carrier protein | cytosol | 2.3.1.15 | HMPREF9684_RS07790 and HMPREF9684_RS06250 | -
1-tetradecanoyl-sn-glycerol 3-phosphate O-acyltransferase (n-C14:0) | 1-tetradecanoyl-sn-glycerol 3-phosphate + Myristoyl-ACP (n-C14:0ACP) -> acyl carrier protein + 1,2-ditetradecanoyl-sn-glycerol 3-phosphate | cytosol | 2.3.1.51 | HMPREF9684_RS07775 or O3598_RS01530 | -
glycerol-3-phosphate acyltransferase (C14:1) | Glycerol 3-phosphate + cis-tetradec-7-enoyl-[acyl-carrier protein] (n-C14:1) -> 1-tetradec-7-enoyl-sn-glycerol 3-phosphate + acyl carrier protein | cytosol | 2.3.1.15 | HMPREF9684_RS07790 and HMPREF9684_RS06250 | -
1-tetradec-7-enoyl-sn-glycerol 3-phosphate O-acyltransferase (n-C14:1) | 1-tetradec-7-enoyl-sn-glycerol 3-phosphate + cis-tetradec-7-enoyl-[acyl-carrier protein] (n-C14:1) -> acyl carrier protein + 1,2-ditetradec-7-enoyl-sn-glycerol 3-phosphate | cytosol | 2.3.1.51 | O3598_RS01530 or HMPREF9684_RS07775 | -
glycerol-3-phosphate acyltransferase (C16:0) | Glycerol 3-phosphate + Palmitoyl-ACP (n-C16:0ACP) -> 1-hexadecanoyl-sn-glycerol 3-phosphate + acyl carrier protein | cytosol | 2.3.1.15 | HMPREF9684_RS07790 and HMPREF9684_RS06250 | -
1-hexadecanoyl-sn-glycerol 3-phosphate O-acyltransferase (n-C16:0) | 1-hexadecanoyl-sn-glycerol 3-phosphate + Palmitoyl-ACP (n-C16:0ACP) -> acyl carrier protein + 1,2-dihexadecanoyl-sn-glycerol 3-phosphate | cytosol | 2.3.1.51 | O3598_RS01530 or HMPREF9684_RS07775 | -
glycerol-3-phosphate acyltransferase (C16:1) | Glycerol 3-phosphate + cis-hexadec-9-enoyl-[acyl-carrier protein] (n-C16:1) -> 1-hexadec-9-enoyl-sn-glycerol 3-phosphate + acyl carrier protein | cytosol | 2.3.1.15 | HMPREF9684_RS06250 and HMPREF9684_RS07790 | -
1-hexadec-7-enoyl-sn-glycerol 3-phosphate O-acyltransferase (n-C16:1) | 1-hexadec-9-enoyl-sn-glycerol 3-phosphate + cis-hexadec-9-enoyl-[acyl-carrier protein] (n-C16:1) -> acyl carrier protein + 1,2-dihexadec-9-enoyl-sn-glycerol 3-phosphate | cytosol | 2.3.1.51 | HMPREF9684_RS07775 or O3598_RS01530 | -
glycerol-3-phosphate acyltransferase (C18:0) | Glycerol 3-phosphate + Octadecanoyl-ACP (n-C18:0ACP) -> 1-octadecanoyl-sn-glycerol 3-phosphate + acyl carrier protein | cytosol | 2.3.1.15 | HMPREF9684_RS07790 and HMPREF9684_RS06250 | -
1-octadecanoyl-sn-glycerol 3-phosphate O-acyltransferase (n-C18:0) | 1-octadecanoyl-sn-glycerol 3-phosphate + Octadecanoyl-ACP (n-C18:0ACP) -> acyl carrier protein + 1,2-dioctadecanoyl-sn-glycerol 3-phosphate | cytosol | 2.3.1.51 | O3598_RS01530 or HMPREF9684_RS07775 | -
glycerol-3-phosphate acyltransferase (C18:1) | Glycerol 3-phosphate + cis-octadec-11-enoyl-[acyl-carrier protein] (n-C18:1) -> 1-octadec-11-enoyl-sn-glycerol 3-phosphate + acyl carrier protein | cytosol | 2.3.1.15 | HMPREF9684_RS06250 and HMPREF9684_RS07790 | -
1-octadec-7-enoyl-sn-glycerol 3-phosphate O-acyltransferase (n-C18:1) | 1-octadec-11-enoyl-sn-glycerol 3-phosphate + cis-octadec-11-enoyl-[acyl-carrier protein] (n-C18:1) -> acyl carrier protein + 1,2-dioctadec-11-enoyl-sn-glycerol 3-phosphate | cytosol | 2.3.1.51 | O3598_RS01530 or HMPREF9684_RS07775 | -
Glycerol-3-Phosphate Dehydrogenase (NAD) | Glycerol 3-phosphate + NAD+ <-> Dihydroxyacetone phosphate + H+ + NADH | cytosol | 1.1.1.94 | HMPREF9684_RS07795 or HMPREF9684_RS07795 | -
Alkaline Phosphatase | Dihydroxyacetone phosphate + H2O -> glycerone + phosphate | cytosol | 3.1.3.1 | WP_005378047.1 | -
Acyl-CoA:glycerone-phosphate O-acyltransferase | Acyl coenzyme A + Dihydroxyacetone phosphate <-> 1-acylglycerone 3-phosphate(2-) + CoA + H+ | cytosol | - | HMPREF9684_RS08640 or WP_005381637.1 | -
glycerol-3-phosphate dehydrogenase (NADP) | Glycerol 3-phosphate + NADP+ -> Dihydroxyacetone phosphate + H+ + NADPH | cytosol | 1.1.1.94 | HMPREF9684_RS07795 or HMPREF9684_RS07795 | -
glycerol-3-phosphate dehydrogenase (ubiquinone-8) | Glycerol 3-phosphate + Ubiquinone-8 -> Dihydroxyacetone phosphate + Ubiquinol-8 | cytosol | 1.1.99.5 | WP_005381339.1 | -
glycerol 3 phosphate dehydrogenase FAD irreversible | FAD + Glycerol 3-phosphate -> Dihydroxyacetone phosphate + FADH2 | cytosol | - | WP_005381339.1 | -
Phosphatidylcholine:Sterol O-Acyltransferase | cholesterol + Phosphatidylcholine -> lysophosphatidylcholine + cholesterol ester | cytosol | 2.3.1.43 | WP_005379897.1 or HMPREF9684_RS03130 | -
Lysolecithin 2,3-acylmutase | 2-Acyl-Sn-Glycero-3-Phosphocholine <-> lysophosphatidylcholine | cytosol | - | HMPREF9684_RS01395 or WP_005379550.1 | -
anteisoheptadecanoyl-Diacylglycerol kinase | 1,2-Dianteisoheptadecanoyl-sn-glycerol + ATP -> ADP + H+ + 1,2-dianteisoheptadecanoyl-sn-glycerol 3-phosphate (14-methyl-hexadecanoyl, anteiso-C17) | cytosol | 2.7.1.107 | WP_005379345.1 | -
anteisopentadecanoyl-Diacylglycerol kinase | 1,2-Dianteisopentadecanoyl-sn-glycerol + ATP -> ADP + H+ + 1,2-dianteisopentadecanoyl-sn-glycerol 3-phosphate (12-methyl-tetradecanoyl, anteiso-C15) | cytosol | 2.7.1.107 | WP_005379345.1 | -
isoheptadecanoyl-Diacylglycerol kinase | 1,2-Diisoheptadecanoyl-sn-glycerol + ATP -> ADP + H+ + 1,2-diisoheptadecanoyl-sn-glycerol 3-phosphate (15-methyl-hexadecanoyl, iso-C17) | cytosol | 2.7.1.107 | WP_005379345.1 | -
isohexadecanoyl-Diacylglycerol kinase | 1,2-Diisohexadecanoyl-sn-glycerol + ATP -> ADP + H+ + 1,2-diisohexadecanoyl-sn-glycerol 3-phosphate (14-methyl-pentadecanoyl, iso-C16) | cytosol | 2.7.1.107 | WP_005379345.1 | -
isopentadecanoyl-Diacylglycerol kinase | 1,2-Diisopentadecanoyl-sn-glycerol + ATP -> ADP + H+ + 1,2-diisopentadecanoyl-sn-glycerol 3-phosphate (13-methyl-tetradecanoyl, iso-C15) | cytosol | 2.7.1.107 | WP_005379345.1 | -
isotetradecanoyl-Diacylglycerol kinase | 1,2-Diisotetradecanoyl-sn-glycerol + ATP -> ADP + H+ + 1,2-diisotetradecanoyl-sn-glycerol 3-phosphate (12-methyl-tridecanoyl, iso-C14) | cytosol | 2.7.1.107 | WP_005379345.1 | -
CTP:N-methylethanolamine-phosphate cytidylyltransferase | N-methylethanolaminium phosphate(1-) + CTP + H+ <-> CDP-N-methylethanolamine + Diphosphate | cytosol | - | O3598_RS02345 or HMPREF9684_RS06155 or WP_005380988.1 or HMPREF9684_RS03200 | -
Phosphoethanolamine Cytidyltransferase | CTP + O-phosphonatoethanaminium(1-) + H+ -> CDP-ethanolamine(1-) + Diphosphate | cytosol | 2.7.7.14 | HMPREF9684_RS07675 | -
Alkyl Acylglycerol Phosphoethanolamine Transferase | 1-alkyl 2-acylglycerol + CDP-ethanolamine(1-) + H+ -> 1-alkyl 2-acylglycerol 3-phosphoethanolamine + CMP + H2O | cytosol | - | HMPREF9684_RS00440 or WP_005376223.1 | -
phosphatidylglycerol phosphate phosphatase (n-C14:0) | H2O + Phosphatidylglycerophosphate (didodecanoyl, n-C12:0) -> Phosphatidylglycerol (didodecanoyl, n-C12:0) + phosphate | cytosol | 3.1.3.27 | O3598_RS02985 | -
phosphatidylglycerol phosphate phosphatase (n-C14:0) | H2O + Phosphatidylglycerophosphate (ditetradecanoyl, n-C14:0) -> Phosphatidylglycerol (ditetradecanoyl, n-C14:0) + phosphate | cytosol | 3.1.3.27 | O3598_RS02985 | -
phosphatidylglycerol phosphate phosphatase (n-C14:1) | H2O + Phosphatidylglycerophosphate (ditetradec-7-enoyl, n-C14:1) -> Phosphatidylglycerol (ditetradec-7-enoyl, n-C14:1) + phosphate | cytosol | 3.1.3.27 | O3598_RS02985 | -
phosphatidylglycerol phosphate phosphatase (n-C16:0) | H2O + Phosphatidylglycerophosphate (dihexadecanoyl, n-C16:0) -> Phosphatidylglycerol (dihexadecanoyl, n-C16:0) + phosphate | cytosol | 3.1.3.27 | O3598_RS02985 | -
phosphatidylglycerol phosphate phosphatase (n-C16:1) | H2O + Phosphatidylglycerophosphate (dihexadec-9-enoyl, n-C16:1) -> Phosphatidylglycerol (dihexadec-9-enoyl, n-C16:1) + phosphate | cytosol | 3.1.3.27 | O3598_RS02985 | -
phosphatidylglycerol phosphate phosphatase (n-C18:1) | H2O + Phosphatidylglycerophosphate (dioctadec-11-enoyl, n-C18:1) -> Phosphatidylglycerol (dioctadec-11-enoyl, n-C18:1) + phosphate | cytosol | 3.1.3.27 | O3598_RS02985 | -
anteisopentadecanoyl-Phosphatidylglycerophosphate phosphohydrolase | H2O + Phosphatidylglycerophosphate (12-methyl-tetradecanoyl, anteiso-C15) -> Phosphatidylglycerol (12-methyl-tetradecanoyl, anteiso-C15) + phosphate | cytosol | 3.1.3.27 | O3598_RS02985 | -
isotetradecanoyl-Phosphatidylglycerophosphate phosphohydrolase | H2O + Phosphatidylglycerophosphate (12-methyltridecanoyl, iso-C14) -> Phosphatidylglycerol (12-methyltridecanoyl, iso-C14) + phosphate | cytosol | 3.1.3.27 | O3598_RS02985 | -
isopentadecanoyl-Phosphatidylglycerophosphate phosphohydrolase | H2O + Phosphatidylglycerophosphate (13-methyltetradecanoyl, iso-C15) -> Phosphatidylglycerol (13-methyltetradecanoyl, iso-C15) + phosphate | cytosol | 3.1.3.27 | O3598_RS02985 | -
isohexadecanoyl-Phosphatidylglycerophosphate phosphohydrolase | H2O + Phosphatidylglycerophosphate (14-methylpentadecanoyl, iso-C16) -> Phosphatidylglycerol (14-methylpentadecanoyl, iso-C16) + phosphate | cytosol | 3.1.3.27 | O3598_RS02985 | -

Genes: HMPREF9684_RS01595, WP_005380989.1, HMPREF9684_RS06265, cobS, HMPREF9684_RS07775, O3598_RS01530, HMPREF9684_RS00440, WP_005376223.1, WP_005378047.1, HMPREF9684_RS01825, WP_005379607.1, WP_005379345.1, WP_005379397.1, HMPREF9684_RS01055, HMPREF9684_RS07675, HMPREF9684_RS06250, HMPREF9684_RS07790, HMPREF9684_RS07795, WP_005381339.1, HMPREF9684_RS08640, WP_005381637.1, WP_005379897.1, HMPREF9684_RS03130, HMPREF9684_RS01395, WP_005379550.1, O3598_RS02345, HMPREF9684_RS06155, WP_005380988.1, HMPREF9684_RS03200, O3598_RS02985, O3598_RS00415, HMPREF9684_RS00120, WP_005379151.1, HMPREF9684_RS00115